A KEGG organism pathway
Organism: Cellulomonas dongxiuzhuiae (Prokaryotes > Bacteria > Actinomycetota > Cellulomonas)
The steps and any description are KEGG's general ones. This genome's genes are matched to them by orthology.
Only part of this genome's gene assignments is listed here.

## Reaction sequence 1
(1) D-Glucose 1-phosphate => dTDP-glucose. dTTP + D-Glucose 1-phosphate <=> Diphosphate + dTDP-glucose (R02328, EC 2.7.7.24). Catalysed by glucose-1-phosphate thymidylyltransferase: rfbA (KKR89_11790).
(2) dTDP-glucose => dTDP-4-oxo-6-deoxy-D-glucose. dTDP-glucose <=> dTDP-4-oxo-6-deoxy-D-glucose + H2O (R06513, EC 4.2.1.46). Catalysed by dTDP-glucose 4,6-dehydratase: KKR89_08685, rfbB (KKR89_11910).
(3) dTDP-4-oxo-6-deoxy-D-glucose <=> dTDP-4-dehydro-beta-L-rhamnose (R06514, EC 5.1.3.13). Catalysed by dTDP-4-dehydrorhamnose 3,5-epimerase: KKR89_11835.
(4) dTDP-4-dehydro-beta-L-rhamnose => dTDP-L-rhamnose. dTDP-L-rhamnose + NADP+ <=> dTDP-4-dehydro-beta-L-rhamnose + NADPH + H+ (R02777, EC 1.1.1.133). Catalysed by dTDP-4-dehydrorhamnose reductase: rfbD (KKR89_11820).

## Further reactions
D-Glucose 1-phosphate <=> D-Glucose 6-phosphate (R08639, EC 5.4.2.2). Catalysed by phosphoglucomutase: pgm (KKR89_16050).
D-Glucose 6-phosphate <=> 1D-myo-Inositol 3-phosphate (R07324, EC 5.5.1.4). Catalysed by myo-inositol-1-phosphate synthase: KKR89_17970.
1D-myo-Inositol 3-phosphate => myo-Inositol. 1D-myo-Inositol 3-phosphate + H2O <=> myo-Inositol + Orthophosphate (R01187, EC 3.1.3.25). Catalysed by myo-inositol-1(or 4)-monophosphatase: KKR89_08305.
D-Glucose => D-Glucose 6-phosphate. ATP + D-Glucose <=> ADP + D-Glucose 6-phosphate (R00299, EC 2.7.1.2). Catalysed by glucokinase: KKR89_10480.

Name of this pathway: Streptomycin biosynthesis - Cellulomonas dongxiuzhuiae
KEGG pathway cdon00521
Class: Metabolism > Biosynthesis of other secondary metabolites

Streptomycin is an aminocyclitol-aminoglycoside antibiotic produced by Streptomyces griseus. Streptomycin consists of aminocyclitol (streptidine), 6-deoxyhexose (streptose), and N-methyl-L-glucosamine moieties, which are formed by independent biosynthetic pathways. All of the moieties are derived from D-glucose. The streptidine moiety is synthesized via myo-inositol, which is then oxidized at C-1 and transaminated to give scyllo-inosamine. After phosphorylation, the compound is transamidinated by arginine. The same procedure is repeated at the C-3 position. The streptose moiety is made from D-glucose via a dTDP-glucose pathway. The exact biosynthetic route for the N-methyl-L-glucosamine moiety is unknown, though the biosynthetic gene cluster have been proposed.

## Modules complete in this genome
dTDP-L-Rha biosynthesis, Glc-1P => dTDP-L-Rha (M00793)
